Organism: Woeseia oceani. Proteins placed by automatic annotation (unreviewed entries).

Sub-pathway: AMP from ADP
Step 1 of 1: adenylate kinase (EC 2.7.4.3). Genes: adk (BA177_14420, A0A193LI99)
  AMP + ATP = 2 ADP [RHEA:12973]

Pathway: AMP biosynthesis via salvage pathway (purine metabolism) in Woeseia oceani.
